Glycine cleavage in Aminomonas paucivorans DSM 12260

Genome GCF_000165795.1 (Synergistota); 3 of 5 orthologous groups present.

- GcvP1, Glycine cleavage system protein P (pyridoxal-binding), N-terminal domain (COG0403; EC 1.4.4.2): APAU_RS01540 (WP_006299895.1, 463 aa)
  N(6)-[(R)-lipoyl]-L-lysyl-[glycine-cleavage complex H protein] + glycine + H(+) = N(6)-[(R)-S(8)-aminomethyldihydrolipoyl]-L-lysyl-[glycine-cleavage complex H protein] + CO2
- GcvP2, Glycine cleavage system protein P (pyridoxal-binding), C-terminal domain (COG1003; EC 1.4.4.2): APAU_RS01535 (WP_006299894.1, 525 aa)
  N(6)-[(R)-lipoyl]-L-lysyl-[glycine-cleavage complex H protein] + glycine + H(+) = N(6)-[(R)-S(8)-aminomethyldihydrolipoyl]-L-lysyl-[glycine-cleavage complex H protein] + CO2
- Lpd, Dihydrolipoyl dehydrogenase (COG1249; EC 1.8.1.4): APAU_RS10685 (WP_006301766.1, 475 aa)
  N(6)-[(R)-dihydrolipoyl]-L-lysyl-[protein] + NAD(+) = N(6)-[(R)-lipoyl]-L-lysyl-[protein] + NADH + H(+)
Not found in this genome: GcvT (COG0404), GcvH (COG0509)
